# Pantothenate and CoA biosynthesis - Paeniglutamicibacter sp. Y32M11
KEGG pathway paey00770
Organism: Paeniglutamicibacter sp. Y32M11 (Prokaryotes > Bacteria > Actinomycetota > Paeniglutamicibacter)
The steps and any description are KEGG's general ones. This genome's genes are matched to them by orthology.
Class: Metabolism > Metabolism of cofactors and vitamins

[Coenzyme A biosynthesis, pantothenate => CoA (module M00120, complete in this genome)]
1. Pantothenate => D-4'-Phosphopantothenate. ATP + Pantothenate <=> ADP + D-4'-Phosphopantothenate (R03018, EC 2.7.1.33). Catalysed by type I pantothenate kinase: coaA (KUF55_12145).
2. D-4'-Phosphopantothenate => (R)-4'-Phosphopantothenoyl-L-cysteine. CTP + D-4'-Phosphopantothenate + L-Cysteine <=> CMP + Diphosphate + (R)-4'-Phosphopantothenoyl-L-cysteine (R04231, EC 6.3.2.5). Catalysed by phosphopantothenoylcysteine decarboxylase / phosphopantothenate---cysteine ligase: coaBC (KUF55_08495).
3. (R)-4'-Phosphopantothenoyl-L-cysteine => Pantetheine 4'-phosphate. (R)-4'-Phosphopantothenoyl-L-cysteine <=> Pantetheine 4'-phosphate + CO2 (R03269, EC 4.1.1.36). Catalysed by phosphopantothenoylcysteine decarboxylase / phosphopantothenate---cysteine ligase: coaBC.
4. Pantetheine 4'-phosphate <=> Dephospho-CoA. ATP + Pantetheine 4'-phosphate <=> Diphosphate + Dephospho-CoA (R03035, EC 2.7.7.3). Catalysed by pantetheine-phosphate adenylyltransferase: coaD (KUF55_10435).
5. Dephospho-CoA => CoA. ATP + Dephospho-CoA <=> ADP + CoA (R00130, EC 2.7.1.24). Catalysed by dephospho-CoA kinase: coaE (KUF55_07410).

[Pantothenate biosynthesis, valine/L-aspartate => pantothenate (module M00119, partly present)]
1. L-Valine <=> 3-Methyl-2-oxobutanoic acid. L-Valine + 2-Oxoglutarate <=> 3-Methyl-2-oxobutanoic acid + L-Glutamate (R01214, EC 2.6.1.42). Catalysed by branched-chain amino acid aminotransferase: KUF55_10560.
2. 3-Methyl-2-oxobutanoic acid => 2-Dehydropantoate. 5,10-Methylenetetrahydrofolate + 3-Methyl-2-oxobutanoic acid + H2O <=> Tetrahydrofolate + 2-Dehydropantoate (R01226, EC 2.1.2.11). Catalysed by 3-methyl-2-oxobutanoate hydroxymethyltransferase: panB (KUF55_06685).
3. 2-Dehydropantoate <=> (R)-Pantoate. Reaction R02472. No gene is listed for this step.
4. New starting compound: L-Aspartate => beta-Alanine. L-Aspartate <=> beta-Alanine + CO2 (R00489, EC 4.1.1.11). Catalysed by aspartate 1-decarboxylase: panD (KUF55_18355).
5. (R)-Pantoate + beta-Alanine => Pantothenate. ATP + (R)-Pantoate + beta-Alanine <=> AMP + Diphosphate + Pantothenate (R02473, EC 6.3.2.1). Catalysed by pantoate--beta-alanine ligase: panC (KUF55_00420).

[Further reactions]
* 3-Aminopropanal => beta-Alanine. 3-Aminopropanal + NAD+ + H2O <=> beta-Alanine + NADH + H+ (R00904, EC 1.2.1.3). Catalysed by aldehyde dehydrogenase (NAD+): KUF55_00250, KUF55_16575.
* CoA + Apo-[acyl-carrier protein] => Acyl-carrier protein + Adenosine 3',5'-bisphosphate. CoA + Apo-[acyl-carrier protein] <=> Adenosine 3',5'-bisphosphate + Acyl-carrier protein (R01625, EC 2.7.8.7, 2.7.8.-). Catalysed by holo-[acyl-carrier protein] synthase: KUF55_12160; 4'-phosphopantetheinyl transferase: KUF55_05785.
* Pyruvate => (S)-2-Acetolactate. (S)-2-Acetolactate + CO2 <=> 2 Pyruvate (R00226, EC 2.2.1.6). Catalysed by acetolactate synthase I/II/III large subunit: KUF55_02880, KUF55_10720, KUF55_13035, KUF55_14675; acetolactate synthase I/III small subunit: ilvN (KUF55_10715).
* (S)-2-Acetolactate => (R)-2,3-Dihydroxy-3-methylbutanoate. (R)-2,3-Dihydroxy-3-methylbutanoate + NADP+ <=> (S)-2-Acetolactate + NADPH + H+ (R04439, EC 1.1.1.86). Catalysed by ketol-acid reductoisomerase: ilvC (KUF55_10710).
* (R)-2,3-Dihydroxy-3-methylbutanoate => 3-Methyl-2-oxobutanoic acid. (R)-2,3-Dihydroxy-3-methylbutanoate <=> 3-Methyl-2-oxobutanoic acid + H2O (R04441, EC 4.2.1.9). Catalysed by dihydroxy-acid dehydratase: ilvD (KUF55_03450), ilvD (KUF55_10725).
* 3-Ureidopropionate => beta-Alanine. 3-Ureidopropionate + H2O <=> beta-Alanine + CO2 + Ammonia (R00905, EC 3.5.1.6). Catalysed by beta-ureidopropionase / N-carbamoyl-L-amino-acid hydrolase: KUF55_04480, KUF55_14685, KUF55_16705.
* Pantetheine => Pantetheine 4'-phosphate. ATP + Pantetheine <=> ADP + Pantetheine 4'-phosphate (R02971, EC 2.7.1.33). Catalysed by type I pantothenate kinase: coaA.
* N-((R)-Pantothenoyl)-L-cysteine => (R)-4'-Phosphopantothenoyl-L-cysteine. ATP + N-((R)-Pantothenoyl)-L-cysteine <=> ADP + (R)-4'-Phosphopantothenoyl-L-cysteine (R04391, EC 2.7.1.33). Catalysed by type I pantothenate kinase: coaA.

[Modules complete in this genome]
* Valine/isoleucine biosynthesis, pyruvate => valine / 2-oxobutanoate => isoleucine (M00019)
* Coenzyme A biosynthesis, pantothenate => CoA (M00120)
